Organism: Ruegeria profundi. Proteins placed by automatic annotation (unreviewed entries).

Sub-pathway: 2-oxobutanoate from L-threonine
Step 1 of 1: threonine ammonia-lyase (EC 4.3.1.19). Genes: ilvA (AVO44_17475, A0A0X3TNV5)
  L-threonine = 2-oxobutanoate + NH4(+) [RHEA:22108]

Sub-pathway: 2-oxobutanoate from pyruvate
Step 1 of 3: (R)-citramalate synthase (EC 2.3.3.21). Genes: AVO44_01075 (A0A0X3U3W1)
  pyruvate + acetyl-CoA + H2O = (3R)-citramalate + CoA + H(+) [RHEA:19045]

Sub-pathway: L-isoleucine from 2-oxobutanoate
Step 1 of 4: acetolactate synthase (EC 2.2.1.6). Genes: AVO44_02115 (A0A0X3U2P5), AVO44_02120 (A0A0X3U953)
  2 pyruvate + H(+) = (2S)-2-acetolactate + CO2 [RHEA:25249]
Step 2 of 4: ketol-acid reductoisomerase (NADP(+)) (EC 1.1.1.86); ketol-acid reductoisomerase [NAD(P)(+)] (EC 1.1.1.383). Genes: ilvC (AVO44_07075, A0A0X3TW46)
  (2R)-2,3-dihydroxy-3-methylbutanoate + NADP(+) = (2S)-2-acetolactate + NADPH + H(+) [RHEA:22068]
  (2R,3R)-2,3-dihydroxy-3-methylpentanoate + NADP(+) = (S)-2-ethyl-2-hydroxy-3-oxobutanoate + NADPH + H(+) [RHEA:13493]
Step 3 of 4: dihydroxy-acid dehydratase (EC 4.2.1.9). Genes: ilvD (AVO44_15040, A0A0X3TWA5)
  (2R,3R)-2,3-dihydroxy-3-methylpentanoate = (S)-3-methyl-2-oxopentanoate + H2O [RHEA:27694]
  (2R)-2,3-dihydroxy-3-methylbutanoate = 3-methyl-2-oxobutanoate + H2O [RHEA:24809]
Step 4 of 4: branched-chain-amino-acid transaminase (EC 2.6.1.42). Genes: ilvE (AVO44_17135, A0A0X3TNN7)
  L-valine + 2-oxoglutarate = 3-methyl-2-oxobutanoate + L-glutamate [RHEA:24813]
  L-leucine + 2-oxoglutarate = 4-methyl-2-oxopentanoate + L-glutamate [RHEA:18321]
  L-isoleucine + 2-oxoglutarate = (S)-3-methyl-2-oxopentanoate + L-glutamate [RHEA:24801]

Pathway: L-isoleucine biosynthesis (amino-acid biosynthesis) in Ruegeria profundi.
